Organism: Carica papaya
Source: MapMan bin assignment (PLAZA 5.0)

Endoribonuclease (3):
Cpa.g.sc17.217, Cpa.g.sc132.51, Cpa.g.sc34.31

Protein-only (3):
Cpa.g.sc32.120 Cpa.g.sc23.87 Cpa.g.sc36.22

RNase P complex (13):
Cpa.g.sc39.99, Cpa.g.sc112.76, Cpa.g.sc3.182, Cpa.g.sc45.33, Cpa.g.sc57.16, Cpa.g.sc2.32, Cpa.g.sc26.278, Cpa.g.sc139.4, Cpa.g.sc18.69, Cpa.g.sc8.174, Cpa.g.sc45.44, Cpa.g.sc49.100, Cpa.g.sc18.67

MapMan bin: RNA processing > ribonuclease activities
Identifier: 16.6
Parent bin: RNA processing
Child terms with annotated genes: RNA processing > ribonuclease activities > endoribonuclease (RNase Z) (3); RNA processing > ribonuclease activities > protein-only ribonuclease (RNase P) (3); RNA processing > ribonuclease activities > RNA-dependent RNase P complex (13)
